Galactose metabolism in Jeotgalibacillus salarius

Class: Carbohydrate metabolism. Proteins placed by automatic annotation (unreviewed entries).

Member: galactokinase (EC 2.7.1.6). Genes: galK (E2626_02015, A0A4Y8LM90)
  alpha-D-galactose + ATP = alpha-D-galactose 1-phosphate + ADP + H(+) [RHEA:13553]
Member: UDP-glucose--hexose-1-phosphate uridylyltransferase (EC 2.7.7.12). Genes: galT (E2626_01995, A0A4Y8LNG5)
  alpha-D-galactose 1-phosphate + UDP-alpha-D-glucose = alpha-D-glucose 1-phosphate + UDP-alpha-D-galactose [RHEA:13989]
Member: UDP-glucose 4-epimerase (EC 5.1.3.2). Genes: galE (E2626_02000, A0A4Y8LQ32)
  UDP-alpha-D-glucose = UDP-alpha-D-galactose [RHEA:22168]
